Organism: Mus musculus (translated from human by orthology)
Evidence: text mining, prediction, high-throughput screens or automatic expansion of pathway diagrams; not curated as such by hand

Text-mined or predicted regulation:
Nr1i2 (Nuclear receptor subfamily 1 group I member 2) induces transcription of [this gene product] [ExTRI, GEREDB; PMID 11901222, 12490595, 12695338]
Ahr represses transcription of [this gene product] [GEREDB; PMID 11752118]
Esr1 (Estrogen receptor) induces transcription of [this gene product] [GEREDB; PMID 15456840]
Nr1h3 (Oxysterols receptor LXR-alpha) induces transcription of [this gene product] [ExTRI; PMID 20827719]
Nr1i3 (Nuclear receptor subfamily 1 group I member 3) induces transcription of [this gene product] [GEREDB; PMID 12695338]
Transcription factors without a cited paper, each regulates transcription of [this gene product]: Ctcf, Foxa1, Stat1, Tal1 [PAZAR, DoRothEA confidence D]

Target: Slco1b2
Identifier: Q9JJL3
Protein name: Solute carrier organic anion transporter family member 1B2